Transport, Outer Membrane Porin in Chryseobacterium formosense LMG 24722
Subsystem of EMBL GEMs Chryseobacterium formosense LMG 24722, a genome-scale metabolic model of Chryseobacterium formosense LMG 24722. It holds 79 reactions and 3 genes.
The model file names no subsystems; reactions are grouped by the subsystem or pathway that their identifiers have in BiGG, VMH, KEGG or MetaCyc, so a group may be only a fragment of its pathway.

1. 3 hydroxyphenylacetic acid transport via diffusion extracellular to periplasm (3hoxpactex)
   3 Hydroxyphenylacetic acid [extracellular space] ⇌ 3 Hydroxyphenylacetic acid [periplasm]
   Genes: WP_034673459.1

2. Acetate transport via diffusion (extracellular to periplasm) (ACtex)
   Acetate [extracellular space] ⇌ Acetate [periplasm]
   Genes: WP_034678782.1

3. D-alanyl-D-alanine (DalaDala) transport via diffusion (extracellular to periplasm) (ALAALAtex)
   D-Alanyl-D-alanine [extracellular space] ⇌ D-Alanyl-D-alanine [periplasm]

4. GlcNAc-anhMurNAc transport via diffusion (extracellular to periplasm) (ANHGMtex)
   N-Acetyl-D-glucosamine(anhydrous)N-Acetylmuramic acid [extracellular space] ⇌ N-Acetyl-D-glucosamine(anhydrous)N-Acetylmuramic acid [periplasm]

5. L-asparagine transport via diffusion (extracellular to periplasm) (ASNtex)
   L-Asparagine [extracellular space] ⇌ L-Asparagine [periplasm]

6. Arsenite transport via diffusion (extracellular to periplasm) (ASO3tex)
   Arsenite [extracellular space] ⇌ Arsenite [periplasm]

7. L-aspartate transport via diffusion (extracellular to periplasm) (ASPtex)
   L-Aspartate [extracellular space] ⇌ L-Aspartate [periplasm]

8. Butyrate transport via diffusion (extracellular to periplasm) (BUTtex)
   Butyrate (n-C4:0) [extracellular space] ⇌ Butyrate (n-C4:0) [periplasm]
   Genes: WP_034678782.1

9. Calcium (Ca+2) transport via diffusion (extracellular to periplasm) (CA2tex), EC 3.6.3.8
   Calcium [extracellular space] ⇌ Calcium [periplasm]
   Genes: WP_034678782.1

10. Cadmium (Cd+2) transport via diffusion (extracellular to periplasm) (CD2tex)
   Cadmium [extracellular space] ⇌ Cadmium [periplasm]
   Genes: WP_034678782.1

11. Choline transport via diffusion (extracellular to periplasm) (CHLtex)
   Choline [extracellular space] ⇌ Choline [periplasm]

12. Cellobiose transport transport via diffusion extracellular to periplasm (CLBtex)
   Cellobiose [extracellular space] ⇌ Cellobiose [periplasm]
   Genes: WP_034673459.1

13. Cellobiose transport via permease (CLBtpp)
   Cellobiose [periplasm] → Cellobiose [cytosol]

14. Chloride (Cl-1) transport via diffusion (extracellular to periplasm) (CLtex)
   Chloride [extracellular space] ⇌ Chloride [periplasm]
   Genes: WP_034678782.1

15. CO2 transport via diffusion (extracellular to periplasm) (CO2tex)
   CO2 [extracellular space] ⇌ CO2 [periplasm]
   Genes: WP_034678782.1

16. Cobalt (Co+2) transport via diffusion (extracellular to periplasm) (COBALT2tex)
   Co2+ [extracellular space] ⇌ Co2+ [periplasm]
   Genes: WP_034678782.1

17. Copper (Cu+2) transport via diffusion (extracellular to periplasm) (CU2tex)
   Cu2+ [extracellular space] ⇌ Cu2+ [periplasm]
   Genes: WP_034678782.1

18. D-Alanine transport via diffusion (extracellular to periplasm) (DALAtex)
   D-Alanine [extracellular space] ⇌ D-Alanine [periplasm]

19. D-arabinose transport via diffusion (extracellular to periplasm) (DARBtex)
   D Arabinose [extracellular space] ⇌ D Arabinose [periplasm]
   Genes: WP_034673459.1

20. Deoxyguanosine transport via diffusion (extracellular to periplasm) (DGSNtex)
   Deoxyguanosine [extracellular space] ⇌ Deoxyguanosine [periplasm]

21. Deoxyinosine transport via diffusion (extracellular to periplasm) (DINStex)
   Deoxyinosine [extracellular space] ⇌ Deoxyinosine [periplasm]

22. Ethanol transport via diffusion (extracellular to periplasm) (ETOHtex)
   Ethanol [extracellular space] ⇌ Ethanol [periplasm]
   Genes: WP_034678782.1

23. Iron (II) transport via diffusion (extracellular to periplasm) (FE2tex)
   Fe2+ [extracellular space] ⇌ Fe2+ [periplasm]
   Genes: WP_034678782.1

24. Iron (III) transport via diffusion (extracellular to periplasm) (FE3tex)
   Fe3+ [extracellular space] ⇌ Fe3+ [periplasm]
   Genes: WP_034678782.1

25. Formate transport via diffusion (extracellular to periplasm) (FORtex)
   Formate [extracellular space] ⇌ Formate [periplasm]
   Genes: WP_034678782.1

26. L-fucose transport via diffusion (extracellular to periplasm) (FUCtex)
   L-Fucose [extracellular space] ⇌ L-Fucose [periplasm]

27. Fumarate transport via diffusion (extracellular to periplasm) (FUMtex)
   Fumarate [extracellular space] ⇌ Fumarate [periplasm]

28. D-glucose 1-phosphate transport via diffusion (G1Ptex)
   D-Glucose 1-phosphate [extracellular space] ⇌ D-Glucose 1-phosphate [periplasm]

29. Glycero-3-phosphoethanolamine transport via diffusion (extracellular to periplasm) (G3PEtex)
   Sn-Glycero-3-phosphoethanolamine [extracellular space] ⇌ Sn-Glycero-3-phosphoethanolamine [periplasm]

30. Glycerophoglycerol transport via diffusion (extracellular to periplasm) (G3PGtex)
   Glycerophosphoglycerol [extracellular space] ⇌ Glycerophosphoglycerol [periplasm]

31. D-galactose 1-phosphate transport via diffusion (extracellular to periplasm) (GAL1Ptex)
   Alpha-D-Galactose 1-phosphate [extracellular space] ⇌ Alpha-D-Galactose 1-phosphate [periplasm]

32. D-galactose transport via diffusion (extracellular to periplasm) (GALtex)
   D-Galactose [extracellular space] ⇌ D-Galactose [periplasm]

33. D-galacturonate transport via diffusion (extracellular to periplasm) (GALURtex)
   D-Galacturonate [extracellular space] ⇌ D-Galacturonate [periplasm]
   Genes: WP_034678782.1

34. D-gluconate transport via diffusion (extracellular to periplasm) (GLCNtex)
   D-Gluconate [extracellular space] ⇌ D-Gluconate [periplasm]

35. Glucose transport via diffusion (extracellular to periplasm) (GLCtex)
   D-Glucose [extracellular space] ⇌ D-Glucose [periplasm]

36. D-glucuronat transport via diffusion (extracellular to periplasm) (GLCURtex)
   D-Glucuronate [extracellular space] ⇌ D-Glucuronate [periplasm]
   Genes: WP_034678782.1

37. L-glutamine transport via diffusion (extracellular to periplasm) (GLNtex)
   L-Glutamine [extracellular space] ⇌ L-Glutamine [periplasm]

38. Glycerol transport via diffusion (extracellular to periplasm) (GLYCtex)
   Glycerol [extracellular space] ⇌ Glycerol [periplasm]
   Genes: WP_034678782.1

39. Guanosine transport via diffusion (extracellular to periplasm) (GSNtex)
   Guanosine [extracellular space] ⇌ Guanosine [periplasm]

40. Glutathione transport via diffusion (extracellular to periplasm) (GTHRDtex)
   Reduced glutathione [extracellular space] ⇌ Reduced glutathione [periplasm]

41. H2O transport via diffusion (extracellular to periplasm) (H2Otex)
   H2O [extracellular space] ⇌ H2O [periplasm]
   Genes: WP_034678065.1 or WP_034678782.1 (can also be spontaneous)

42. Hydrogen transport via diffusion (extracellular to periplasm) (H2tex)
   H2 [extracellular space] ⇌ H2 [periplasm]
   Genes: WP_034678782.1

43. Proton transport via diffusion (extracellular to periplasm) (Htex)
   H+ [extracellular space] ⇌ H+ [periplasm]
   Genes: WP_034678782.1

44. Hypoxanthine transport via diffusion (extracellular to periplasm) (HYXNtex)
   Hypoxanthine [extracellular space] ⇌ Hypoxanthine [periplasm]
   Genes: WP_034678782.1

45. L-isoleucine transport via diffusion (extracellular to periplasm) (ILEtex)
   L-Isoleucine [extracellular space] ⇌ L-Isoleucine [periplasm]
   Genes: WP_034678782.1

46. Inositol transport via diffusion (extracellular to periplasm) (INSTtex)
   Myo-Inositol [extracellular space] ⇌ Myo-Inositol [periplasm]

47. Potassium transport via diffusion (extracellular to periplasm) (Ktex)
   Potassium [extracellular space] ⇌ Potassium [periplasm]
   Genes: WP_034678782.1

48. L-alanyl-L-glutamate transport via diffusion (extracellular to periplasm) (LALALGLUtex)
   L-alanine-L-glutamate [extracellular space] ⇌ L-alanine-L-glutamate [periplasm]

49. L-leucine transport via diffusion (extracellular to periplasm) (LEUtex)
   L-Leucine [extracellular space] ⇌ L-Leucine [periplasm]
   Genes: WP_034678782.1

50. L-Lyxose transport via diffusion (extracellular to periplasm) (LYXtex)
   L-Lyxose [extracellular space] ⇌ L-Lyxose [periplasm]

51. D-Malate transport via diffusion (extracellular to periplasm) (MALDtex)
   D-Malate [extracellular space] ⇌ D-Malate [periplasm]

52. Malate transport via diffusion (extracellular to periplasm) (MALtex)
   L-Malate [extracellular space] ⇌ L-Malate [periplasm]

53. Methanol transport via diffusion (extracellular to periplasm) (MEOHtex)
   Methanol [extracellular space] ⇌ Methanol [periplasm]
   Genes: WP_034678782.1

54. L-methionine transport via diffusion (extracellular to periplasm) (METtex)
   L-Methionine [extracellular space] ⇌ L-Methionine [periplasm]

55. Magnesium (Mg+2) transport via diffusion (extracellular to periplasm) (MG2tex)
   Magnesium [extracellular space] ⇌ Magnesium [periplasm]
   Genes: WP_034678782.1

56. Sodium transport via diffusion (extracellular to periplasm) (NAtex)
   Sodium [extracellular space] ⇌ Sodium [periplasm]
   Genes: WP_034678782.1

57. Ammonia transport via diffusion (extracellular to periplasm) (NH4tex)
   Ammonium [extracellular space] ⇌ Ammonium [periplasm]
   Genes: WP_034678782.1 (can also be spontaneous)

58. Nickel transport via diffusion (extracellular to periplasm) (NI2tex)
   Nickel [extracellular space] ⇌ Nickel [periplasm]
   Genes: WP_034678782.1

59. Nitrite transport via diffusion (extracellular to periplasm) (NO2tex)
   Nitrite [extracellular space] ⇌ Nitrite [periplasm]
   Genes: WP_034678782.1

60. Nitrate transport via diffusion (extracellular to periplasm) (NO3tex)
   Nitrate [extracellular space] ⇌ Nitrate [periplasm]
   Genes: WP_034678782.1

61. Oxaloacetate transport via diffusion extracellular to periplasm (OAAtex), EC 5.3.2.2
   Oxaloacetate [extracellular space] ⇌ Oxaloacetate [periplasm]

62. Orotate transport via diffusion (extracellular to periplasm) (OROTtex)
   Orotate [extracellular space] ⇌ Orotate [periplasm]

63. L-phenylalanine transport via diffusion (extracellular to periplasm) (PHEtex)
   L-Phenylalanine [extracellular space] ⇌ L-Phenylalanine [periplasm]

64. Phosphate transport via diffusion (extracellular to periplasm) (PItex)
   Phosphate [extracellular space] ⇌ Phosphate [periplasm]
   Genes: WP_034678782.1

65. Propanal transport via diffusion (extracellular to periplasm) (PPALtex)
   Propanal [extracellular space] ⇌ Propanal [periplasm]

66. Propionate transport via diffusion (PPAtex)
   Propionate (n-C3:0) [extracellular space] ⇌ Propionate (n-C3:0) [periplasm]
   Genes: WP_034678782.1

67. L-Prolinylglycine transport via diffusion (extracellular to periplasm) (PROGLYtex)
   L-Prolinylglycine [extracellular space] ⇌ L-Prolinylglycine [periplasm]

68. Pyruvate transport via diffusion (extracellular to periplasm) (PYRtex)
   Pyruvate [extracellular space] ⇌ Pyruvate [periplasm]
   Genes: WP_034678782.1

69. Raffinose transport transport via diffusion extracellular to periplasm (RAFFtex)
   Raffinose [extracellular space] ⇌ Raffinose [periplasm]
   Genes: WP_034673459.1

70. Ribose transport via diffusion (extracellular to periplasm) (RIBtex)
   D-Ribose [extracellular space] ⇌ D-Ribose [periplasm]

71. L-rhamnose transport via diffusion (extracellular to periplasm) (RMNtex)
   L-Rhamnose [extracellular space] ⇌ L-Rhamnose [periplasm]

72. Shikimate transport via diffusion (extracellular to periplasm) (SKMtex)
   Shikimate [extracellular space] ⇌ Shikimate [periplasm]

73. Sulfate transport via diffusion (extracellular to periplasm) (SO4tex)
   Sulfate [extracellular space] ⇌ Sulfate [periplasm]
   Genes: WP_034678782.1

74. D-tartrate transport via diffusion (extracellular to periplasm) (TARTRDtex)
   D-tartrate [extracellular space] ⇌ D-tartrate [periplasm]

75. Taurine transport via diffusion (extracellular to periplasm) (TAURtex)
   Taurine [extracellular space] ⇌ Taurine [periplasm]
   Genes: WP_034678782.1

76. Trehalose transport via diffusion (extracellular to periplasm) (TREtex)
   Trehalose [extracellular space] ⇌ Trehalose [periplasm]

77. L-valine transport via diffusion (extracellular to periplasm) (VALtex)
   L-Valine [extracellular space] ⇌ L-Valine [periplasm]
   Genes: WP_034678782.1

78. D-xylose transport via diffusion (extracellular to periplasm) (XYLtex)
   D-Xylose [extracellular space] ⇌ D-Xylose [periplasm]

79. Zinc (Zn+2) transport via diffusion (extracellular to periplasm) (Zn2tex)
   Zinc [extracellular space] ⇌ Zinc [periplasm]
   Genes: WP_034678782.1